Neomycin, kanamycin and gentamicin biosynthesis - Sphaerochaeta pleomorpha
KEGG pathway sgp00524
Organism: Sphaerochaeta pleomorpha (Prokaryotes > Bacteria > Spirochaetota > Sphaerochaeta)
The steps and any description are KEGG's general ones. This genome's genes are matched to them by orthology.
Class: Metabolism > Biosynthesis of other secondary metabolites

## Reactions
D-Glucose => D-Glucose 6-phosphate. ATP + D-Glucose <=> ADP + D-Glucose 6-phosphate (R00299, EC 2.7.1.1, 2.7.1.2). Catalysed by hexokinase: SpiGrapes_2750; glucokinase: SpiGrapes_1280.
